Spermidine biosynthesis in Thermaerobacter marianensis DSM 12885

Class: Amine and polyamine biosynthesis. Proteins placed by automatic annotation (unreviewed entries).

Sub-pathway: spermidine from putrescine
Step 1 of 1: spermidine synthase (EC 2.5.1.16). Genes: speE (Tmar_2228, E6SKT4), speE (Tmar_2341, E6SLH6), speE (Tmar_0214, E6SM09)
  S-adenosyl 3-(methylsulfanyl)propylamine + putrescine = S-methyl-5'-thioadenosine + spermidine + H(+) [RHEA:12721]
